Valine, leucine and isoleucine biosynthesis in Streptococcus koreensis
Subsystem of 2382163.3 (emmamglass/ProbioticsAndWomensHealth), a genome-scale metabolic model of Streptococcus koreensis. It holds 17 reactions and 10 genes.
The model file names no subsystems; reactions are grouped by the subsystem or pathway that their identifiers have in BiGG, VMH, KEGG or MetaCyc, so a group may be only a fragment of its pathway.
Identifiers like sip:N597_01030 are KEGG genes, often of other species, which seem to stand in for this genome's matching genes.

- NADP + 2,3-Dihydroxy-isovalerate <-> NADPH + H+ + 2-Oxo-3-hydroxyisovalerate in the cytosol. (R)-2,3-Dihydroxy-3-methylbutanoate:NADP+ oxidoreductase (EC 1.1.1.86), encoded by sip:N597_01030.
- (2S)-2-hydroxy-2-methyl-3-oxobutanoate <-> 2-Oxo-3-hydroxyisovalerate in the cytosol. (S)-2-Acetolactate methylmutase (EC 1.1.1.86, 5.4.99.3), encoded by sip:N597_01030.
- 2,3-Dihydroxy-3-methylvalerate + NADP <-> NADPH + H+ + (R)-3-Hydroxy-3-methyl-2-oxopentanoate in the cytosol. (R)-2,3-Dihydroxy-3-methylpentanoate:NADP+ oxidoreductase (EC 1.1.1.86), encoded by sip:N597_01030.
- 2-Aceto-2-hydroxybutanoate <-> (R)-3-Hydroxy-3-methyl-2-oxopentanoate in the cytosol. (S)-2-Aceto-2-hydroxybutanoate:NADP+ oxidoreductase (isomerizing) (EC 1.1.1.86, 5.4.99.3), encoded by sip:N597_01030.
- D-Citramalate <-> H2O + Citraconate in the cytosol. (R)-2-Methylmalate Hydro-Lyase (EC 4.2.1.35), encoded by ski:D7D50_08335 or ski:D7D50_08330.
- Citraconate + H2O <-> D-erythro-3-Methylmalate in the cytosol. 2-methylmaleate hydratase, encoded by ski:D7D50_08335 or ski:D7D50_08330.
- NAD + D-erythro-3-Methylmalate -> NADH + CO2 + 2-Oxobutyrate in the cytosol. (2R,3S)-3-methylmalate:NAD+ oxidoreductase (EC 1.1.1.85), encoded by ski:D7D50_08345.
- Pyruvate + H+ + 2-Oxobutyrate <-> CO2 + 2-Aceto-2-hydroxybutanoate in the cytosol. Acetolactate Synthase (EC 2.2.1.6), encoded by sig:N596_09145 or ski:D7D50_01055.
- 3-Isopropylmalate <-> H2O + 2-Isopropylmaleate in the cytosol. Isopropylmalate Isomerase (EC 4.2.1.33), encoded by ski:D7D50_08335 or ski:D7D50_08330.
- 2-Isopropylmalate <-> 2-Isopropylmaleate + H2O in the cytosol. Isopropylmalate Isomerase (EC 4.2.1.33), encoded by ski:D7D50_08335 or ski:D7D50_08330.
- 2,3-Dihydroxy-3-methylvalerate -> H2O + 3MOP in the cytosol. Dihydroxy-Acid Dehydratase (EC 4.2.1.9), encoded by sip:N597_09675.
- 2 Pyruvate + H+ -> CO2 + (2S)-2-hydroxy-2-methyl-3-oxobutanoate in the cytosol. (S)-2-acetolactate pyruvate-lyase (carboxylating) (EC 2.2.1.6, 4.1.3.18), encoded by sig:N596_09145 or ski:D7D50_01055.
- (2S)-2-hydroxy-2-methyl-3-oxobutanoate + NADPH + H+ <-> (2R)-2,3-dihydroxy-3-methylbutanoate + NADP in the cytosol. (R)-2,3-Dihydroxy-3-methylbutanoate:NADP+ oxidoreductase (isomerizing) (EC 1.1.1.86), encoded by sip:N597_01030.
- (2R)-2,3-dihydroxy-3-methylbutanoate -> H2O + 3-Methyl-2-oxobutanoate in the cytosol. (R)-2,3-Dihydroxy-3-methylbutanoate hydro-lyase (EC 4.2.1.9), encoded by sip:N597_09675.
- H2O + Acetyl-CoA + 3-Methyl-2-oxobutanoate -> CoA + H+ + 2-Isopropylmalate in the cytosol. 2-Isopropylmalate Synthase (EC 2.3.3.13, 4.1.3.12), encoded by ski:D7D50_08350 or cdy:F3K33_10860.
- Pyruvate + L-Valine <-> L-Alanine + 3-Methyl-2-oxobutanoate in the cytosol. Valine--Pyruvate Aminotransferase (EC 2.6.1.66), encoded by ski:D7D50_05285.
- NAD + 3-Isopropylmalate <-> 2-isopropyl-3-oxosuccinate + NADH + H+ in the cytosol. (2R,3S)-3-isopropylmalate:NAD+ oxidoreductase (EC 1.1.1.85), encoded by ski:D7D50_08345.

Genes: sip:N597_01030, ski:D7D50_08335, ski:D7D50_08330, sip:N597_09675, sig:N596_09145, ski:D7D50_01055, ski:D7D50_08350, cdy:F3K33_10860, ski:D7D50_05285, ski:D7D50_08345